Folate biosynthesis in Ahrensia kielensis DSM 5890
Subsystem of EMBL GEMs Ahrensia kielensis DSM 5890, a genome-scale metabolic model of Ahrensia kielensis DSM 5890. It holds 3 reactions and 2 genes.
The model file names no subsystems; reactions are grouped by the subsystem or pathway that their identifiers have in BiGG, VMH, KEGG or MetaCyc, so a group may be only a fragment of its pathway.

- Dihydroneopterin → Glycolaldehyde + 2 Amino 4 hydroxy 6 hydroxymethyl 7 8 dihydropteridine in the cytosol. Dihydroneopterin aldolase, encoded by WP_018688162.1.
- 4-Aminobenzoate + 2 Amino 4 hydroxy 6 hydroxymethyl 7 8 dihydropteridine → Dihydropteroate + H2O in the cytosol. Dihydropteroate synthase, encoded by WP_018688164.1.
- Chorismate + Ammonium → 4-amino-4-deoxychorismate + H2O in the cytosol. PABB (EC 2.6.1.85), no gene assigned.